# Protein homeostasis > ubiquitin-proteasome system > ubiquitin-fold protein deconjugation > ubiquitin deconjugation > UCH deubiquitinase activities > deubiquitinase (UCH3)

Organism: Miscanthus sinensis
Source: MapMan bin assignment (PLAZA 5.0)

Genes assigned to this bin (5):
Misin07G430400, Misin08G227700, Misin11G257600, Misin12G170000, Misin12G266100

Identifier: 19.2.3.1.3.2
Parent bin: Protein homeostasis > ubiquitin-proteasome system > ubiquitin-fold protein deconjugation > ubiquitin deconjugation > UCH deubiquitinase activities
